# DNA damage response > DNA repair polymerase activities > DNA polymerase zeta heterodimer > catalytic subunit REV3

Organism: Eucalyptus grandis
Source: MapMan bin assignment (PLAZA 5.0)

Genes assigned to this bin (1):
- Eucgr.B01945

Identifier: 14.2.6.1
Parent bin: DNA damage response > DNA repair polymerase activities > DNA polymerase zeta heterodimer
